Organism: Actinidia chinensis
Source: MapMan bin assignment (PLAZA 5.0)

Genes assigned to this bin (1):
- Actinidia01764

MapMan bin: Cell cycle organisation > DNA replication > initiation > GINS DNA replication fork maintenance complex > component PSF1
Identifier: 13.2.2.5.1
Parent bin: Cell cycle organisation > DNA replication > initiation > GINS DNA replication fork maintenance complex
